Glucan Metabolism in Flammeovirga pacifica WPAGA1
Subsystem of EMBL GEMs Flammeovirga pacifica WPAGA1, a genome-scale metabolic model of Flammeovirga pacifica WPAGA1. It holds 5 reactions and 4 genes.
The model file names no subsystems; reactions are grouped by the subsystem or pathway that their identifiers have in BiGG, VMH, KEGG or MetaCyc, so a group may be only a fragment of its pathway.

1. Glucan hydrolysis by beta-1,4- and beta-1,3 glucosidase (GLS)
   3 H2O + Beta-1,3/1,4-glucan (Barley, n=4, Glc beta1->3,4 Glc) → 4 D-Glucose  (cytosol)
   Genes: WP_044229077.1 or WP_052431914.1 or WP_071397111.1

2. Glucan hydrolysis by beta-1,4- and beta-1,3 glucosidase (GLS2)
   5 H2O + Beta-1,3/1,4-glucan (Barley, n=6, Glc beta1->3,4 Glc) → 6 D-Glucose  (cytosol)
   Genes: WP_044229077.1 or WP_052431914.1 or WP_071397111.1

3. Glucan hydrolysis by beta-1,4- and beta-1,3 glucosidase (GLS2e)
   249 H2O + Beta-1,3/1,4-glucan (Barley, n=1500, Glc beta1->3,4 Glc) → 250 Beta-1,3/1,4-glucan (Barley, n=6, Glc beta1->3,4 Glc)  (extracellular space)
   Genes: WP_052431750.1

4. Glucan hydrolysis by beta-1,4- and beta-1,3 glucosidase (GLS3e)
   309 H2O + Beta-1,3/1,4-glucan (Barley, n=1500, Glc beta1->3,4 Glc) → 180 Beta-1,3/1,4-glucan (Barley, n=4, Glc beta1->3,4 Glc) + 130 Beta-1,3/1,4-glucan (Barley, n=6, Glc beta1->3,4 Glc)  (extracellular space)
   Genes: WP_052431750.1

5. Glucan hydrolysis by beta-1,4- and beta-1,3 glucosidase (GLSe)
   374 H2O + Beta-1,3/1,4-glucan (Barley, n=1500, Glc beta1->3,4 Glc) → 375 Beta-1,3/1,4-glucan (Barley, n=4, Glc beta1->3,4 Glc)  (extracellular space)
   Genes: WP_052431750.1

Genes: WP_044229077.1, WP_052431914.1, WP_071397111.1, WP_052431750.1